Organism: Phenylobacterium deserti. Proteins placed by automatic annotation (unreviewed entries).

Sub-pathway: AMP from ADP
Step 1 of 1: adenylate kinase (EC 2.7.4.3). Genes: adk (DJ018_18090, A0A328A914)
  AMP + ATP = 2 ADP [RHEA:12973]

Pathway: AMP biosynthesis via salvage pathway (purine metabolism) in Phenylobacterium deserti.
